# Redox homeostasis > glutathione-based redox regulation > glutathione S-transferase activities > class TCHQD glutathione S-transferase

Organism: Brassica napus
Source: MapMan bin assignment (PLAZA 5.0)

Genes assigned to this bin (2):
- A07p42830
- C06p51450

Identifier: 10.3.3.6
Parent bin: Redox homeostasis > glutathione-based redox regulation > glutathione S-transferase activities
